EMBL GEMs Legionella longbeachae NSW150: Membrane Lipid Metabolism
Organism: Legionella longbeachae NSW150
56 reactions and 33 genes.
The model file names no subsystems; reactions are grouped by the subsystem or pathway that their identifiers have in BiGG, VMH, KEGG or MetaCyc, so a group may be only a fragment of its pathway.

1. Acyl-CoA dehydrogenase (butanoyl-CoA) (ACOAD1f), EC 1.3.99.3
   Butanoyl-CoA + FAD ⇌ Crotonoyl-CoA + FADH2  (cytosol)
   Genes: LLO_RS04575 or LLO_RS12360 or LLO_RS11480 or LLO_RS02375

2. 3-hydroxyacyl-CoA dehydratase (3-hydroxybutanoyl-CoA) (ECOAH1), EC 4.2.1.55
   (S)-3-Hydroxybutanoyl-CoA ⇌ Crotonoyl-CoA + H2O  (cytosol)
   Genes: LLO_RS04580 or LLO_RS09265

3. Acyl-CoA dehydrogenase (hexanoyl-CoA) (ACOAD2f), EC 1.3.99.3
   FAD + Hexanoyl-CoA (n-C6:0CoA) ⇌ FADH2 + Trans-Hex-2-enoyl-CoA  (cytosol)
   Genes: LLO_RS04575 or LLO_RS12360 or LLO_RS11480 or LLO_RS02375

4. 3-hydroxyacyl-CoA dehydratase (3-hydroxyhexanoyl-CoA) (ECOAH2), EC 4.2.1.74
   (S)-3-Hydroxyhexanoyl-CoA ⇌ H2O + Trans-Hex-2-enoyl-CoA  (cytosol)
   Genes: LLO_RS04580 or LLO_RS09265

5. Acyl-CoA dehydrogenase (octanoyl-CoA) (ACOAD3f), EC 1.3.99.3
   FAD + Octanoyl-CoA (n-C8:0CoA) ⇌ FADH2 + Trans-Oct-2-enoyl-CoA  (cytosol)
   Genes: LLO_RS04575 or LLO_RS12360 or LLO_RS11480 or LLO_RS02375

6. 3-hydroxyacyl-CoA dehydratase (3-hydroxyoctanoyl-CoA) (ECOAH3), EC 4.2.1.74
   (S)-3-Hydroxyoctanoyl-CoA ⇌ H2O + Trans-Oct-2-enoyl-CoA  (cytosol)
   Genes: LLO_RS04580 or LLO_RS09265

7. Acyl-CoA dehydrogenase (dodecanoyl-CoA) (ACOAD5f), EC 1.3.99.3
   Dodecanoyl-CoA (n-C12:0CoA) + FAD → Trans-Dodec-2-enoyl-CoA + FADH2  (cytosol)
   Genes: LLO_RS04575 or LLO_RS12360 or LLO_RS11480 or LLO_RS02375

8. 3-hydroxyacyl-CoA dehydratase (3-hydroxydodecanoyl-CoA) (ECOAH5), EC 4.2.1.74
   (S)-3-Hydroxydodecanoyl-CoA ⇌ Trans-Dodec-2-enoyl-CoA + H2O  (cytosol)
   Genes: LLO_RS04580 or LLO_RS09265

9. Acyl-CoA dehydrogenase (tetradecanoyl-CoA) (ACOAD6f), EC 1.3.99.3
   FAD + Tetradecanoyl-CoA (n-C14:0CoA) ⇌ FADH2 + Trans-Tetradec-2-enoyl-CoA  (cytosol)
   Genes: LLO_RS04575 or LLO_RS12360 or LLO_RS11480 or LLO_RS02375

10. 3-cis-2-trans-enoyl-CoA isomerase (CTECOAI6), EC 5.3.3.8
   Tetradecenoyl-CoA (n-C14:1CoA) ⇌ Trans-Tetradec-2-enoyl-CoA  (cytosol)
   Genes: LLO_RS04580 or LLO_RS16670

11. 3-hydroxyacyl-CoA dehydratase (3-hydroxytetradecanoyl-CoA) (ECOAH6), EC 4.2.1.74
   (S)-3-Hydroxytetradecanoyl-CoA ⇌ H2O + Trans-Tetradec-2-enoyl-CoA  (cytosol)
   Genes: LLO_RS04580 or LLO_RS09265

12. Acyl-CoA dehydrogenase (octadecanoyl-CoA) (ACOAD8f)
   FAD + Stearoyl-CoA (n-C18:0CoA) ⇌ FADH2 + Trans-Octadec-2-enoyl-CoA  (cytosol)
   Genes: LLO_RS04575 or LLO_RS12360 or LLO_RS11480

13. 3-cis-2-trans-enoyl-CoA isomerase (CTECOAI8), EC 5.3.3.8
   Octadecenoyl-CoA (n-C18:1CoA) ⇌ Trans-Octadec-2-enoyl-CoA  (cytosol)
   Genes: LLO_RS04580 or LLO_RS16670

14. 3-hydroxyacyl-CoA dehydratase (3-hydroxyoctadecanoyl-CoA) (ECOAH8), EC 4.2.1.134
   (S)-3-Hydroxyoctadecanoyl-CoA ⇌ H2O + Trans-Octadec-2-enoyl-CoA  (cytosol)
   Genes: LLO_RS04580 or LLO_RS09265

15. 3-cis-2-trans-enoyl-CoA isomerase (CTECOAI7), EC 5.3.3.8
   Hexadecenoyl-CoA (n-C16:1CoA) ⇌ Trans-Hexadec-2-enoyl-CoA  (cytosol)
   Genes: LLO_RS04580 or LLO_RS16670

16. Acyl-CoA dehydrogenase (hexadecanoyl-CoA) (ACOAD7f), EC 1.3.99.3
   FAD + Palmitoyl-CoA (n-C16:0CoA) ⇌ FADH2 + Trans-Hexadec-2-enoyl-CoA  (cytosol)
   Genes: LLO_RS04575 or LLO_RS12360 or LLO_RS11480 or LLO_RS02375

17. 3-hydroxyacyl-CoA dehydratase (3-hydroxyhexadecanoyl-CoA) (ECOAH7), EC 4.2.1.74
   (S)-3-Hydroxyhexadecanoyl-CoA ⇌ H2O + Trans-Hexadec-2-enoyl-CoA  (cytosol)
   Genes: LLO_RS04580 or LLO_RS09265

18. Acetyl-CoA C-acetyltransferase (ACACT1r), EC 2.3.1.9
   2 Acetyl-CoA ⇌ Acetoacetyl-CoA + CoA  (cytosol)
   Genes: LLO_RS11830 or LLO_RS09270

19. 3-hydroxyacyl-CoA dehydrogenase (acetoacetyl-CoA) (HACD1), EC 1.1.1.35
   Acetoacetyl-CoA + H+ + NADH ⇌ (S)-3-Hydroxybutanoyl-CoA + NAD+  (cytosol)
   Genes: LLO_RS09265

20. 3-hydroxyacyl-CoA dehydrogenase (acetoacetyl-CoA) (HACD1i), EC 1.1.1.35
   (S)-3-Hydroxybutanoyl-CoA + NAD+ → Acetoacetyl-CoA + H+ + NADH  (cytosol)
   Genes: LLO_RS04365 or LLO_RS16670 or LLO_RS09265

21. 3-ketoacyl-CoA thiolase (KAT1), EC 2.3.1.9
   Acetoacetyl-CoA + CoA → 2 Acetyl-CoA  (cytosol)
   Genes: LLO_RS05515 or LLO_RS09270

22. Acetyl-CoA C-acyltransferase (butanoyl-CoA) (r) (ACACT2r), EC 2.3.1.9
   Acetyl-CoA + Butanoyl-CoA ⇌ 3-Oxohexanoyl-CoA + CoA  (cytosol)
   Genes: LLO_RS11830 or LLO_RS09270

23. 3-hydroxyacyl-CoA dehydrogenase (3-oxohexanoyl-CoA) (HACD2), EC 1.1.1.35
   3-Oxohexanoyl-CoA + H+ + NADH ⇌ (S)-3-Hydroxyhexanoyl-CoA + NAD+  (cytosol)
   Genes: LLO_RS11835 or LLO_RS09265

24. 3-hydroxyacyl-CoA dehydrogenase (3-oxohexanoyl-CoA) (HACD2i), EC 1.1.1.35
   (S)-3-Hydroxyhexanoyl-CoA + NAD+ → 3-Oxohexanoyl-CoA + H+ + NADH  (cytosol)
   Genes: LLO_RS04365 or LLO_RS16670 or LLO_RS09265

25. Acetyl-CoA C-acyltransferase (hexanoyl-CoA) (r) (ACACT3r), EC 2.3.1.9
   Acetyl-CoA + Hexanoyl-CoA (n-C6:0CoA) ⇌ 3-Oxooctanoyl-CoA + CoA  (cytosol)
   Genes: LLO_RS11830 or LLO_RS09270

26. 3-hydroxyacyl-CoA dehydrogenase (3-oxooctanoyl-CoA) (HACD3), EC 1.1.1.35
   3-Oxooctanoyl-CoA + H+ + NADH ⇌ (S)-3-Hydroxyoctanoyl-CoA + NAD+  (cytosol)
   Genes: LLO_RS11835 or LLO_RS09265

27. 3-hydroxyacyl-CoA dehydrogenase (3-oxooctanoyl-CoA) (HACD3i), EC 1.1.1.35
   (S)-3-Hydroxyoctanoyl-CoA + NAD+ → 3-Oxooctanoyl-CoA + H+ + NADH  (cytosol)
   Genes: LLO_RS04365 or LLO_RS16670 or LLO_RS09265

28. Acetyl-CoA C-acyltransferase (octanoyl-CoA) (r) (ACACT4r), EC 2.3.1.9
   Acetyl-CoA + Octanoyl-CoA (n-C8:0CoA) ⇌ 3-Oxodecanoyl-CoA + CoA  (cytosol)
   Genes: LLO_RS11830 or LLO_RS09270

29. 3-hydroxyacyl-CoA dehydrogenase (3-oxodecanoyl-CoA) (HACD4), EC 1.1.1.35
   3-Oxodecanoyl-CoA + H+ + NADH ⇌ (S)-3-Hydroxydecanoyl-CoA + NAD+  (cytosol)
   Genes: LLO_RS11835 or LLO_RS09265

30. 3-hydroxyacyl-CoA dehydratase (3-hydroxydecanoyl-CoA) (ECOAH4), EC 4.2.1.74
   (S)-3-Hydroxydecanoyl-CoA ⇌ Trans-Dec-2-enoyl-CoA + H2O  (cytosol)
   Genes: LLO_RS04580 or LLO_RS09265

31. Acyl-CoA dehydrogenase (decanoyl-CoA) (ACOAD4f), EC 1.3.99.3
   Decanoyl-CoA (n-C10:0CoA) + FAD ⇌ Trans-Dec-2-enoyl-CoA + FADH2  (cytosol)
   Genes: LLO_RS04575 or LLO_RS12360 or LLO_RS11480 or LLO_RS02375

32. 3-hydroxyacyl-CoA dehydrogenase (3-oxodecanoyl-CoA) (HACD4i), EC 1.1.1.35
   (S)-3-Hydroxydecanoyl-CoA + NAD+ → 3-Oxodecanoyl-CoA + H+ + NADH  (cytosol)
   Genes: LLO_RS04365 or LLO_RS16670 or LLO_RS09265

33. Acetyl-CoA C-acyltransferase (dodecanoyl-CoA) (r) (ACACT6r), EC 2.3.1.9
   Acetyl-CoA + Dodecanoyl-CoA (n-C12:0CoA) ⇌ 3-Oxotetradecanoyl-CoA + CoA  (cytosol)
   Genes: LLO_RS11830 or LLO_RS09270

34. 3-hydroxyacyl-CoA dehydrogenase (3-oxotetradecanoyl-CoA) (HACD6), EC 1.1.1.35
   3-Oxotetradecanoyl-CoA + H+ + NADH ⇌ (S)-3-Hydroxytetradecanoyl-CoA + NAD+  (cytosol)
   Genes: LLO_RS11835 or LLO_RS09265

35. 3-hydroxyacyl-CoA dehydrogenase (3-oxotetradecanoyl-CoA) (HACD6i), EC 1.1.1.35
   (S)-3-Hydroxytetradecanoyl-CoA + NAD+ → 3-Oxotetradecanoyl-CoA + H+ + NADH  (cytosol)
   Genes: LLO_RS04365 or LLO_RS16670 or LLO_RS09265

36. Acetyl-CoA C-acyltransferase (tetradecanoyl-CoA) (r) (ACACT7r), EC 2.3.1.9
   Acetyl-CoA + Tetradecanoyl-CoA (n-C14:0CoA) ⇌ 3-Oxohexadecanoyl-CoA + CoA  (cytosol)
   Genes: LLO_RS11830 or LLO_RS09270

37. 3-hydroxyacyl-CoA dehydrogenase (3-oxohexadecanoyl-CoA) (HACD7), EC 1.1.1.35
   3-Oxohexadecanoyl-CoA + H+ + NADH ⇌ (S)-3-Hydroxyhexadecanoyl-CoA + NAD+  (cytosol)
   Genes: LLO_RS11835 or LLO_RS09265

38. 3-hydroxyacyl-CoA dehydrogenase (3-oxohexadecanoyl-CoA) (HACD7i), EC 1.1.1.35
   (S)-3-Hydroxyhexadecanoyl-CoA + NAD+ → 3-Oxohexadecanoyl-CoA + H+ + NADH  (cytosol)
   Genes: LLO_RS04365 or LLO_RS16670 or LLO_RS09265

39. Acetyl-CoA acyltransferase (hexadecanoyl-CoA), (r) (ACACT8r)
   3-Oxooctadecanoyl-CoA + CoA ⇌ Acetyl-CoA + Palmitoyl-CoA (n-C16:0CoA)  (cytosol)
   Genes: LLO_RS09270

40. Acetyl-CoA carboxylase (ACCOAC), EC 6.4.1.2
   Acetyl-CoA + ATP + Bicarbonate → ADP + H+ + Malonyl-CoA + Phosphate  (cytosol)
   Genes: accC and accB and accD and LLO_RS10535

41. Malonyl-CoA-ACP transacylase (MCOATA), EC 2.3.1.86
   Acyl carrier protein + Malonyl-CoA ⇌ CoA + Malonyl-[acyl-carrier protein]  (cytosol)
   Genes: fabD or fabD or (acpP and fabD)

42. Fatty acid biosynthesis (n-C12:0) (C120SN)
   Acetoacetyl-ACP + 14 H+ + 4 Malonyl-[acyl-carrier protein] + 10 NADPH → 4 Acyl carrier protein + 4 CO2 + Dodecanoyl-ACP (n-C12:0ACP) + 5 H2O + 10 NADP+  (cytosol)
   Genes: fabG and LLO_RS05360 and fabZ and fabF

43. Acetyl-CoA ACP transacylase (ACOATA), EC 2.3.1.86
   Acyl carrier protein + Acetyl-CoA ⇌ Acetyl-ACP + CoA  (cytosol)
   Genes: LLO_RS02825 or LLO_RS13220 or LLO_RS02710 or LLO_RS07585 or (acpP and LLO_RS07585) or (LLO_RS02825 and LLO_RS02700)

44. Beta-ketoacyl-ACP synthase (KAS14), EC 2.3.1.86
   Acetyl-ACP + H+ + Malonyl-[acyl-carrier protein] → Acyl carrier protein + Acetoacetyl-ACP + CO2  (cytosol)
   Genes: LLO_RS02825 or LLO_RS16730 or LLO_RS13220 or LLO_RS02710 or fabF or (LLO_RS13220 and LLO_RS02710)

45. Fatty acid biosynthesis (n-C14:0) (C140SN)
   Acetoacetyl-ACP + 17 H+ + 5 Malonyl-[acyl-carrier protein] + 12 NADPH → 5 Acyl carrier protein + 5 CO2 + 6 H2O + Myristoyl-ACP (n-C14:0ACP) + 12 NADP+  (cytosol)
   Genes: fabG and LLO_RS05360 and fabZ and fabF

46. Fatty acid biosynthesis (n-C16:0) (C160SN)
   Acetoacetyl-ACP + 20 H+ + 6 Malonyl-[acyl-carrier protein] + 14 NADPH → 6 Acyl carrier protein + 6 CO2 + 7 H2O + 14 NADP+ + Palmitoyl-ACP (n-C16:0ACP)  (cytosol)
   Genes: fabG and LLO_RS05360 and fabZ and fabF

47. 3-hydroxy-myristoyl-ACP synthesis (KAS16)
   Dodecanoyl-ACP (n-C12:0ACP) + 2 H+ + Malonyl-[acyl-carrier protein] + NADPH → (R)-3-Hydroxytetradecanoyl-[acyl-carrier protein] + Acyl carrier protein + CO2 + NADP+  (cytosol)
   Genes: (fabG and fabF) or (LLO_RS13220 and LLO_RS15175 and LLO_RS02710) or (LLO_RS13220 and LLO_RS02710 and WP_085956293.1)

48. Beta-ketoacyl-ACP synthase (2) (KAS15), EC 2.3.1.180
   Acetyl-CoA + H+ + Malonyl-[acyl-carrier protein] → Acetoacetyl-ACP + CO2 + CoA  (cytosol)
   Genes: LLO_RS02825 or LLO_RS13220 or LLO_RS02710 or LLO_RS07585 or (LLO_RS13220 and LLO_RS02710)

49. Malonyl-ACP decarboxylase (MACPD), EC 4.1.1.87
   H+ + Malonyl-[acyl-carrier protein] → Acetyl-ACP + CO2  (cytosol)
   Genes: LLO_RS02825 or LLO_RS13220 or LLO_RS02710 or (LLO_RS12905 and LLO_RS12910)

50. Acetyl-CoA C-acyltransferase (decanoyl-CoA) (r) (ACACT5r), EC 2.3.1.9
   3-Oxododecanoyl-CoA + CoA → Acetyl-CoA + Decanoyl-CoA (n-C10:0CoA)  (cytosol)
   Genes: LLO_RS11830 or LLO_RS09270

51. CDP-Diacylglycerol pyrophostatase (Ecoli) (CDAPPA_EC)
   H2O + 0.02 CDPdiacylglycerol (E coli) → CMP + 2 H+ + 0.02 Phosphatidate (E.coli)  (cytosol)

52. CDP-Diacylglycerol synthetase (Ecoli) (DASYN_EC)
   CTP + H+ + 0.02 Phosphatidate (E.coli) ⇌ Diphosphate + 0.02 CDPdiacylglycerol (E coli)  (cytosol)
   Genes: LLO_RS13645

53. 3-hydroxyacyl-CoA dehydrogenase (3-oxododecanoyl-CoA) (HACD5), EC 1.1.1.35
   3-Oxododecanoyl-CoA + H+ + NADH ⇌ (S)-3-Hydroxydodecanoyl-CoA + NAD+  (cytosol)
   Genes: LLO_RS11835 or LLO_RS09265

54. 3-hydroxyacyl-CoA dehydrogenase (3-oxododecanoyl-CoA) (HACD5i), EC 1.1.1.35
   (S)-3-Hydroxydodecanoyl-CoA + NAD+ → 3-Oxododecanoyl-CoA + H+ + NADH  (cytosol)
   Genes: LLO_RS04365 or LLO_RS16670 or LLO_RS09265

55. 3-hydroxyacyl-CoA dehydrogenase (3-oxooctadecanoyl-CoA), peroxisomal (HACD8), EC 1.1.1.35
   3-Oxooctadecanoyl-CoA + H+ + NADH ⇌ (S)-3-Hydroxyoctadecanoyl-CoA + NAD+  (cytosol)
   Genes: LLO_RS09265

56. 3-hydroxyacyl-CoA dehydrogenase (3-oxooctadecanoyl-CoA) (HACD8i), EC 1.1.1.35
   (S)-3-Hydroxyoctadecanoyl-CoA + NAD+ → 3-Oxooctadecanoyl-CoA + H+ + NADH  (cytosol)
   Genes: LLO_RS16670 or LLO_RS09265